# Protein biosynthesis > ribosome biogenesis > large ribosomal subunit (LSU) > LSU proteome > component RPL34

Organism: Triticum aestivum
Source: MapMan bin assignment (PLAZA 5.0)

Genes assigned to this bin (9):
- LOC123045663 (60S ribosomal protein L34)
- LOC123053538 (60S ribosomal protein L34)
- LOC123103894 (60S ribosomal protein L34)
- LOC123112126 (60S ribosomal protein L34)
- LOC123121695 (60S ribosomal protein L34)
- LOC123157216 (60S ribosomal protein L34)
- LOC123165465 (60S ribosomal protein L34)
- LOC123189432 (60S ribosomal protein L34)
- LOC606339 (60S ribosomal protein L34)

Identifier: 17.1.2.1.34
Parent bin: Protein biosynthesis > ribosome biogenesis > large ribosomal subunit (LSU) > LSU proteome
